A KEGG organism pathway
Organism: Kosakonia pseudosacchari (Prokaryotes > Bacteria > Enterobacteria > Kosakonia)
The steps and any description are KEGG's general ones. This genome's genes are matched to them by orthology.

Genes
* xthA (IP581_09780): exodeoxyribonuclease III [K01142; EC 3.1.11.2]
* nfo (IP581_15195): deoxyribonuclease IV [K01151; EC 3.1.21.2]
* tag (IP581_22250): DNA-3-methyladenine glycosylase I [K01246; EC 3.2.2.20]
* alkA (IP581_14760): DNA-3-methyladenine glycosylase 2 [K01247; EC 3.2.2.21]
* ligA (IP581_16245): NAD-dependent DNA ligase LigA [K01972; EC 6.5.1.2]
* ligB (IP581_22635): NAD-dependent DNA ligase LigB [K01972; EC 6.5.1.2]
* polA (IP581_00125): DNA polymerase I [K02335; EC 2.7.7.7]
* mutY (IP581_19285): A\/G-specific adenine glycosylase [K03575; EC 3.2.2.31]
* ung (IP581_17015): uracil-DNA glycosylase [K03648; EC 3.2.2.27]
* mug (IP581_19845): G\/U mismatch-specific DNA glycosylase [K03649; EC 3.2.2.28]
* nei (IP581_06690): endonuclease VIII [K05522; EC 3.2.2.-, 4.2.99.18]
* recJ (IP581_19005): single-stranded-DNA-specific exonuclease RecJ [K07462; EC 3.1.-.-]
* mutM (IP581_22575): bifunctional DNA-formamidopyrimidine glycosylase\/DNA-(apurinic or apyrimidinic site) lyase [K10563; EC 3.2.2.23, 4.2.99.18]
* nth (IP581_10275): endonuclease III [K10773; EC 3.2.2.-, 4.2.99.18]

This pathway is Base excision repair - Kosakonia pseudosacchari.
KEGG pathway kpse03410
Class: Genetic Information Processing > Replication and repair
